Organism: Spirodela polyrhiza
Source: MapMan bin assignment (PLAZA 5.0)

Genes assigned to this bin (1):
- Spipo4G0024600

MapMan bin: RNA processing > organelle machinery > RNA modification > C-to-U RNA editing > PPR-type RNA editing factor activities > RNA editing factor (MEF9)
Identifier: 16.11.3.3.4.7
Parent bin: RNA processing > organelle machinery > RNA modification > C-to-U RNA editing > PPR-type RNA editing factor activities
